Organism: Faucicola osloensis. Proteins placed by automatic annotation (unreviewed entries).

Sub-pathway: malonyl-CoA from acetyl-CoA
Step 1 of 1: biotin carboxylase (EC 6.3.4.14). Genes: accC_1 (NCTC10465_01269, A0A378QA11)
  N(6)-biotinyl-L-lysyl-[protein] + hydrogencarbonate + ATP = N(6)-carboxybiotinyl-L-lysyl-[protein] + ADP + phosphate + H(+) [RHEA:13501]
Step 1 of 1: acetyl-CoA carboxytransferase (EC 2.1.3.15). Genes: accD (NCTC10465_01731, A0A0X8K7G1), accA (NCTC10465_00425, A0A378Q7L6)
  N(6)-carboxybiotinyl-L-lysyl-[protein] + acetyl-CoA = N(6)-biotinyl-L-lysyl-[protein] + malonyl-CoA [RHEA:54728]

Pathway: malonyl-CoA biosynthesis (lipid metabolism) in Faucicola osloensis.
